Organism: Gossypium hirsutum
Source: MapMan bin assignment (PLAZA 5.0)

Genes assigned to this bin (2):
- Gohir.D08G019500
- Gohir.A08G009400

MapMan bin: Lipid metabolism > glycerolipid biosynthesis > phosphatidylethanolamine > mitochondrial phosphatidylserine decarboxylation pathway > membrane juxtaposition-dependent route > MICOS complex > component DGS1
Identifier: 5.2.4.3.2.1.3
Parent bin: Lipid metabolism > glycerolipid biosynthesis > phosphatidylethanolamine > mitochondrial phosphatidylserine decarboxylation pathway > membrane juxtaposition-dependent route > MICOS complex
